A KEGG organism pathway
Organism: Saccharobesus litoralis (Prokaryotes > Bacteria > other Gammaproteobacteria > Saccharobesus)
Derived from the reference map by orthology, which does not show that the pathway is active here.

[Reactions]
  Propenoyl-CoA <=> 3-Hydroxypropionyl-CoA. 3-Hydroxypropionyl-CoA <=> Propenoyl-CoA + H2O (R03045, EC 4.2.1.17). Catalysed by 3-hydroxyacyl-CoA dehydrogenase / enoyl-CoA hydratase / 3-hydroxybutyryl-CoA epimerase: C2869_12235; 3-hydroxyacyl-CoA dehydrogenase / enoyl-CoA hydratase / 3-hydroxybutyryl-CoA epimerase / enoyl-CoA isomerase: C2869_08780.
  beta-Alanine => Pantothenate. ATP + (R)-Pantoate + beta-Alanine <=> AMP + Diphosphate + Pantothenate (R02473, EC 6.3.2.1). Catalysed by pantoate--beta-alanine ligase: C2869_11605.

Name of this pathway: beta-Alanine metabolism - Saccharobesus litoralis
KEGG pathway cate00410
Class: Metabolism > Metabolism of other amino acids
